Viral life cycle - HIV-1 - Legionella oakridgensis
KEGG pathway lok03250
Organism: Legionella oakridgensis (Prokaryotes > Bacteria > other Gammaproteobacteria > Legionella)
Derived from the reference map by orthology, which does not show that the pathway is active here.
Class: Genetic Information Processing > Information processing in viruses

Genes:
* Loa_00741: peptidyl-prolyl cis-trans isomerase rotamase - cyclophilin family [K03767; EC 5.2.1.8]
